One subsystem of EMBL GEMs Legionella massiliensis LegA, a genome-scale metabolic model of Legionella massiliensis LegA: 7 reactions and 6 genes.
The model file names no subsystems; reactions are grouped by the subsystem or pathway that their identifiers have in BiGG, VMH, KEGG or MetaCyc, so a group may be only a fragment of its pathway.

1. Alanine racemase, EC 5.1.1.1
   L-Alanine <-> D-Alanine  (cytosol)
   Genes: WP_044011979.1

2. L-alanine transaminase, EC 2.6.1.2
   2-Oxoglutarate + L-Alanine <-> L-Glutamate + Pyruvate  (cytosol)
   Genes: WP_044012400.1

3. Aspartate transaminase, EC 2.6.1.1
   2-Oxoglutarate + L-Aspartate <-> L-Glutamate + Oxaloacetate  (cytosol)
   Genes: WP_043872723.1

4. L-asparaginase, EC 3.5.1.38
   L-Asparagine + H2O -> L-Aspartate + Ammonium  (periplasm)
   Genes: WP_043872879.1

5. L-asparaginase, EC 3.5.1.38
   L-Asparagine + H2O -> L-Aspartate + Ammonium  (cytosol)
   Genes: WP_043872879.1

6. Asparagine synthetase, EC 6.3.1.1
   L-Aspartate + ATP + Ammonium -> AMP + L-Asparagine + H+ + Diphosphate  (cytosol)
   Genes: WP_044011945.1

7. L-aspartate oxidase, EC 1.4.3.2
   L-Aspartate + H2O + O2 -> Hydrogen peroxide + Ammonium + Oxaloacetate  (cytosol)
   Genes: WP_044012043.1

Genes: WP_044011979.1, WP_044012400.1, WP_043872879.1, WP_044011945.1, WP_044012043.1, WP_043872723.1

Subsystem: Alanine and Aspartate Metabolism